Organism: Mus musculus (translated from human by orthology)
Evidence: text mining, prediction, high-throughput screens or automatic expansion of pathway diagrams; not curated as such by hand

Text-mined or predicted regulation:
1. Transcription factors without a cited paper, each regulates transcription of [this gene product]: Cebpa, Ctcf, E2f4, Ets1, Fos, Foxa1, Foxp1, Gata2, Gata3, Hnf4a, Mitf, Prdm14, Sox2, Tal1, Tfap2c [PAZAR, DoRothEA confidence D]; Nfkb2 [ReMap, DoRothEA confidence D]; Rfx5 [ARACNe-GTEx, HOCOMOCO, ReMap, DoRothEA confidence B]; Stat1 [ARACNe-GTEx, PAZAR, DoRothEA confidence D]

Target: Tspan3
Identifier: Q9QY33
Protein name: Tetraspanin-3